TCA cycle in Suttonella R2A3

Genome GCF_021513215.1 (Gammaproteobacteria); 11 of 16 orthologous groups present.

- GltA, Citrate synthase (COG0372; EC 2.3.3.16): L0B52_RS02905 (WP_235065043.1, 422 aa), L0B52_RS05425 (WP_235063723.1, 371 aa)
- AcnA, Aconitase A (COG1048; EC 4.2.1.3): L0B52_RS07615 (WP_235064129.1, 877 aa)
- Icd, Isocitrate dehydrogenase (COG0538; EC 1.1.1.42): L0B52_RS09220 (WP_235064423.1, 414 aa)
- LeuB, Isocitrate dehydrogenase (COG0473; EC 1.1.1.42): L0B52_RS01230 (WP_235064722.1, 355 aa)
- SucA, 2-oxoglutarate dehydrogenase complex, dehydrogenase (E1) component (COG0567; EC 1.2.4.2): L0B52_RS03645 (WP_235065186.1, 944 aa)
- SucD, Succinyl-CoA synthetase, alpha subunit (COG0074; EC 6.2.1.5): L0B52_RS07455 (WP_235064099.1, 290 aa)
- SucC, Succinyl-CoA synthetase, beta subunit (COG0045; EC 6.2.1.5): L0B52_RS07450 (WP_235064098.1, 386 aa)
- SdhA, Succinate dehydrogenase, flavoprotein subunit (COG1053; EC 1.3.5.1): L0B52_RS03425 (WP_235065145.1, 588 aa), L0B52_RS08030 (WP_235064210.1, 596 aa)
- SdhB/FrdB, Succinate dehydrogenase, Fe-S protein subunit (COG0479; EC 1.3.5.1): L0B52_RS03430 (WP_235065146.1, 251 aa), L0B52_RS08035 (WP_235064211.1, 259 aa)
- FumC, Fumarase hydratase, class II (COG0114; EC 4.2.1.2): L0B52_RS09205 (WP_235064420.1, 462 aa)
- Mdh, Malate dehydrogenase (COG0039; EC 1.1.1.37): L0B52_RS01465 (WP_235064765.1, 306 aa), L0B52_RS09170 (WP_235064413.1, 326 aa)
Not found in this genome: AcnB (COG1049), IcdM (COG2838), TtdA (COG1951), FumA (COG1838), AllD (COG2055)
